Dimethylallyl diphosphate biosynthesis in Maribellus comscasis

Class: Isoprenoid biosynthesis. Proteins placed by automatic annotation (unreviewed entries).

Sub-pathway: dimethylallyl diphosphate from (2E)-4-hydroxy-3-methylbutenyl diphosphate
Step 1 of 1: 4-hydroxy-3-methylbut-2-enyl diphosphate reductase (EC 1.17.7.4). Genes: ispH (GM418_06400, A0A6I6JT32)
  dimethylallyl diphosphate + 2 oxidized [2Fe-2S]-[ferredoxin] + H2O = (2E)-4-hydroxy-3-methylbut-2-enyl diphosphate + 2 reduced [2Fe-2S]-[ferredoxin] + 2 H(+) [RHEA:24825]
  isopentenyl diphosphate + 2 oxidized [2Fe-2S]-[ferredoxin] + H2O = (2E)-4-hydroxy-3-methylbut-2-enyl diphosphate + 2 reduced [2Fe-2S]-[ferredoxin] + 2 H(+) [RHEA:24488]

Not placed at a step:
Other members. Genes: GM418_01710 (A0A6I6JQZ4)
